UMP biosynthesis via salvage pathway in Streptomyces rubrolavendulae

Class: Pyrimidine metabolism. Proteins placed by automatic annotation (unreviewed entries).

Sub-pathway: UMP from uracil
Step 1 of 1: uracil phosphoribosyltransferase (EC 2.4.2.9). Genes: upp_1 (A4G23_02843, A0A1D8G3F6)
  UMP + diphosphate = 5-phospho-alpha-D-ribose 1-diphosphate + uracil [RHEA:13017]
